A KEGG organism pathway
Organism: Sulfurovum mangrovi (Prokaryotes > Bacteria > Campylobacterota > Sulfurovum)
Projected from a reference pathway through KEGG orthologs, so not all of it need apply to this organism.

[Reactions]
- UDP-glucose <=> UDP-glucuronate. UDP-glucose + H2O + 2 NAD+ <=> UDP-glucuronate + 2 NADH + 2 H+ (R00286, EC 1.1.1.22). Catalysed by UDPglucose 6-dehydrogenase: LN246_09355.
- D-Glucose 1-phosphate => UDP-glucose. UTP + D-Glucose 1-phosphate <=> Diphosphate + UDP-glucose (R00289, EC 2.7.7.9). Catalysed by UTP--glucose-1-phosphate uridylyltransferase: galU (LN246_08825), galU (LN246_10870), galU (LN246_12905).
- D-Ribulose 5-phosphate <=> D-Xylulose 5-phosphate (R01529, EC 5.1.3.1). Catalysed by ribulose-phosphate 3-epimerase: rpe (LN246_11745).
- D-Ribulose 1-phosphate <=> Glycerone phosphate + Glycolaldehyde (R12696, EC 4.1.2.17). Catalysed by L-fuculose-phosphate aldolase: LN246_03685.

This pathway is Pentose and glucuronate interconversions - Sulfurovum mangrovi.
KEGG pathway smab00040
Class: Metabolism > Carbohydrate metabolism
